D-alanine biosynthesis in Pseudomonas abietaniphila

Class: Amino-acid biosynthesis. Proteins placed by automatic annotation (unreviewed entries).

Sub-pathway: D-alanine from L-alanine
Step 1 of 1: alanine racemase (EC 5.1.1.1). Genes: SAMN05216605_110100 (A0A1G8HIR9)
  L-alanine = D-alanine [RHEA:20249]
